Organism: Lolium perenne
Source: MapMan bin assignment (PLAZA 5.0)

Genes assigned to this bin (1):
- V3.Lp_chr1_0G14586

MapMan bin: RNA processing > ribonuclease activities > RNA-dependent RNase P complex > component RPP29/POP4
Identifier: 16.6.3.4
Parent bin: RNA processing > ribonuclease activities > RNA-dependent RNase P complex
